A KEGG organism pathway
Organism: Stappia indica (Prokaryotes > Bacteria > Alphaproteobacteria > Stappia)
Derived from the reference map by orthology, which does not show that the pathway is active here.

[Reaction sequence 1]
(1) L-Glutamate => gamma-L-Glutamyl-L-cysteine. ATP + L-Glutamate + L-Cysteine <=> ADP + Orthophosphate + gamma-L-Glutamyl-L-cysteine (R00894, EC 6.3.2.2). Catalysed by glutamate---cysteine ligase: GH266_17895.
(2) gamma-L-Glutamyl-L-cysteine => Glutathione. ATP + gamma-L-Glutamyl-L-cysteine + Glycine <=> ADP + Orthophosphate + Glutathione (R00497, EC 6.3.2.3). Catalysed by glutathione synthase: gshB (GH266_13925).

[Further reactions]
5-Oxoproline => L-Glutamate. ATP + 5-Oxoproline + 2 H2O <=> ADP + Orthophosphate + L-Glutamate (R00251, EC 3.5.2.9). Catalysed by 5-oxoprolinase (ATP-hydrolysing): GH266_06795.
NADPH + Glutathione disulfide => NADP+ + Glutathione. 2 Glutathione + NADP+ <=> Glutathione disulfide + NADPH + H+ (R00115, EC 1.8.1.7). Catalysed by glutathione reductase (NADPH): gor (GH266_03455).
Glutathione => Glutathione disulfide. Hydrogen peroxide + 2 Glutathione <=> Glutathione disulfide + 2 H2O (R00274, EC 1.11.1.9). Catalysed by glutathione peroxidase: GH266_05455.
Glutathione => Cys-Gly + L-Glutamate. Glutathione + H2O <=> Cys-Gly + L-Glutamate (R00494, EC 3.4.19.13). Catalysed by gamma-glutamyltranspeptidase / glutathione hydrolase: GH266_08555, ggt (GH266_12925), ggt (GH266_13085), GH266_07945.
Cys-Gly => Glycine + L-Cysteine. Cys-Gly + H2O <=> L-Cysteine + Glycine (R00899, EC 3.4.11.1, 3.4.11.2). Catalysed by leucyl aminopeptidase: GH266_02990, GH266_17035; aminopeptidase N: pepN (GH266_21455).
Glutathione + L-Amino acid => (5-L-Glutamyl)-L-amino acid + Cys-Gly. Glutathione + L-Amino acid <=> Cys-Gly + (5-L-Glutamyl)-L-amino acid (R01262, EC 2.3.2.2). Catalysed by gamma-glutamyltranspeptidase / glutathione hydrolase: GH266_08555, ggt, GH266_07945.
RX + Glutathione => R-S-Glutathione. RX + Glutathione <=> Halide + R-S-Glutathione (R03522, EC 2.5.1.18). Catalysed by glutathione S-transferase: GH266_03685, GH266_03760, GH266_15950, GH266_11825, gstA (GH266_21640), GH266_07395.
R-S-Glutathione => R-S-Cysteinylglycine + L-Glutamate. R-S-Glutathione + H2O <=> R-S-Cysteinylglycine + L-Glutamate (R03916, EC 2.3.2.2). Catalysed by gamma-glutamyltranspeptidase / glutathione hydrolase: GH266_08555, ggt, GH266_07945.
R-S-Cysteinylglycine => S-Substituted L-cysteine + Glycine. R-S-Cysteinylglycine + H2O <=> S-Substituted L-cysteine + Glycine (R04951, EC 3.4.11.1, 3.4.11.2). Catalysed by leucyl aminopeptidase: GH266_02990, GH266_17035; aminopeptidase N: pepN.
Glutathione <=> Cys-Gly + 5-Oxoproline (R11861, EC 4.3.2.7). Catalysed by glutathione-specific gamma-glutamylcyclotransferase: GH266_11845.
Glutathione => Glutathione disulfide. 2 Glutathione + ROOH <=> Glutathione disulfide + H2O + ROH (R12578, EC 1.11.1.27). Catalysed by glutaredoxin/glutathione-dependent peroxiredoxin: GH266_18370.
NADP+ => NADPH. Isocitrate + NADP+ <=> 2-Oxoglutarate + CO2 + NADPH + H+ (R00267, EC 1.1.1.42). Catalysed by isocitrate dehydrogenase: GH266_05785.
NADP+ => NADPH. beta-D-Glucose 6-phosphate + NADP+ <=> D-Glucono-1,5-lactone 6-phosphate + NADPH + H+ (R02736, EC 1.1.1.363, 1.1.1.49). Catalysed by glucose-6-phosphate 1-dehydrogenase: zwf (GH266_06340).
L-Ornithine => Putrescine. L-Ornithine <=> Putrescine + CO2 (R00670, EC 4.1.1.17). Catalysed by ornithine decarboxylase: GH266_20940.
Putrescine => Spermidine. S-Adenosylmethioninamine + Putrescine <=> 5'-Methylthioadenosine + Spermidine (R01920, EC 2.5.1.16). Catalysed by spermidine synthase: speE (GH266_07170).
Cadaverine => Aminopropylcadaverine. S-Adenosylmethioninamine + Cadaverine <=> 5'-Methylthioadenosine + Aminopropylcadaverine (R08359, EC 2.5.1.16). Catalysed by spermidine synthase: speE.

This pathway is Glutathione metabolism - Stappia indica.
KEGG pathway siw00480
Class: Metabolism > Metabolism of other amino acids

[Modules complete in this genome]
Glutathione biosynthesis, glutamate => glutathione (M00118)
